A KEGG organism pathway
Organism: Rhizobium laguerreae (Prokaryotes > Bacteria > Alphaproteobacteria > Rhizobium)
Genes are placed on KEGG's reference pathway by orthology. The organism may not use every step.

Reactions:
* L-Methionine => S-Adenosyl-L-methionine. Orthophosphate + Diphosphate + S-Adenosyl-L-methionine <=> ATP + L-Methionine + H2O (R00177, EC 2.5.1.6). Catalysed by S-adenosylmethionine synthetase: metK (RlegWSM1455_00070).
* cis-beta-D-Glucosyl-2-hydroxycinnamate => cis-2-Hydroxycinnamate. cis-beta-D-Glucosyl-2-hydroxycinnamate + H2O <=> cis-2-Hydroxycinnamate + D-Glucose (R04998, EC 3.2.1.21). Catalysed by beta-glucosidase: RlegWSM1455_25500; beta-glucosidase: RlegWSM1455_18700.
* 3-Dehydroshikimate => 3,5-Dehydroshikimate. 3-Dehydroshikimate + NADP+ <=> 3,5-Dehydroshikimate + NADPH + H+ (R12885, EC 1.1.1.25). Catalysed by shikimate dehydrogenase: RlegWSM1455_21380.

Compounds on the reference map, across all species:
S-Adenosyl-L-methionine; Acetyl-CoA; Oxaloacetate; L-Aspartate; L-Methionine; Phosphoenolpyruvate; L-Tryptophan; L-Phenylalanine; L-Tyrosine; Malonyl-CoA; Anthranilate; Agmatine; p-Coumaroyl-CoA; Chorismate; Prephenate; Caffeoyl-CoA; Geranylgeranyl diphosphate; Feruloyl-CoA; trans-Cinnamate; trans,trans-Farnesyl diphosphate; Indole; Shikimate; Coniferyl alcohol; Squalene; Bergaptol; Xanthotoxol; (S)-2,3-Epoxysqualene; 1-O-Galloyl-beta-D-glucose; 3-(2-Hydroxyphenyl)propanoate; Gallate; Scopolin; Bergapten; Scopoletin; trans-2-Hydroxycinnamate; Xanthotoxin; Isopimpinellin; Dihydrocoumarin; 3-Dehydroshikimate; 5-Hydroxyxanthotoxin; Indoleglycerol phosphate; p-Coumaroylagmatine; Pentagalloylglucose; DIMBOA-glucoside; trans-beta-D-Glucosyl-2-hydroxycinnamate; Nicotianamine; (+)-Pinoresinol; cis-2-Hydroxycinnamate; cis-beta-D-Glucosyl-2-hydroxycinnamate; Coumarin; Zeaxanthin; Dronabinol; Cannabidiol; Gramine; Hordatine A; Hordatine B; Crocetin; Crocin; beta-Amyrin; Echinocystic acid; Ginsenoside Rg1; Quillaic acid; Angelicin; Esculetin; Fraxetin; Marmesin; Psoralen; Scoparone; Umbelliferone; Deoxypodophyllotoxin; Dihydroanhydropodorhizol; Lariciresinol; Matairesinol; Cannabidiolic acid; Podophyllotoxin; 3-Hydroxyindolin-2-one; Indolin-2-one; 2'-Deoxymugineic acid; 3''-Deamino-3''-oxonicotianamine; Mugineic acid; 3-Epihydroxymugineic acid; 3-Epihydroxy-2'-deoxymugineic acid; HBOA; DIBOA; DIBOA-glucoside; Picrocrocin; Safranal; Oleanolic acid; trans-Crocetin (beta-D-glucosyl) (beta-D-gentibiosyl) ester; TRIBOA-glucoside; Isoscopoletin; Osthenol; Demethylsuberosin; Secoisolariciresinol; Feruloylagmatine; (+)-Columbianetin; Crocetin dialdehyde; (3S)-3-Hydroxycyclocitral; Dammarenediol-II; beta-D-Glucosyl crocetin; Bis(beta-D-glucosyl) crocetin; beta-D-Gentiobiosyl crocetin; Cannabigerolate; 3,5,7-Trioxododecanoyl-CoA; 2,4-Dihydroxy-6-pentylbenzoate; (-)-Lariciresinol; (-)-Pinoresinol; (+)-Secoisolariciresinol; Ginsenoside Rb1; Protopanaxadiol; Protopanaxatriol; Ginsenoside Rd; Ginsenoside Rg3; Ginsenoside F2; Ginsenoside F1; beta-Citraurin; Bursehernin; (-)-5'-Demethylyatein; Pluviatolide; 6-Hydroxyferuloyl-CoA; 3-(Aminomethyl)indole; (1H-Indol-3-yl)-N-methylmethanamine; Delta9-Tetrahydrocannabinolate; Sideretin; 2,4-Dihydroxycinnamoyl-CoA; Ginsenoside C-K; (20S)-Ginsenoside Rh2; Ginsenoside Rh1; Bergamottin; Epoxybergamottin; 6',7'-Dihydroxybergamottin; 3,5-Dehydroshikimate; 5,8-Dihydroxypsoralen; 8-Hydroxybergapten; 6,7,8-Trihydroxycoumarin; Quillaic acid 3-O-beta-D-glucuronide; Quillaic acid 3-O-beta-D-galactosyl-1,2-beta-D-glucuronide; Quillaic acid 3-O-beta-D-xylosyl-1,3-(beta-D-galactosyl-1,2)-beta-D-glucuronide; Quillaic acid 3-O-alpha-L-rhamnosyl-1,3-(beta-D-galactosyl-1,2)-beta-D-glucuronide; Quillaic acid 3-O-beta-D-xylosyl-1,3-(beta-D-galactosyl-1,2)-beta-D-glucuronide-28-O-beta-D-fucoside; Quillaic acid 3-O-alpha-L-rhamnosyl-1,3-(beta-D-galactosyl-1,2)-beta-D-glucuronide-28-O-beta-D-fucoside; Quillaic acid 3-O-beta-D-xylosyl-1,3-(beta-D-galactosyl-1,2)-beta-D-glucuronide-28-O-alpha-L-rhamnosyl-1,2-beta-D-fucoside; Quillaic acid 3-O-alpha-L-rhamnosyl-1,3-(beta-D-galactosyl-1,2)-beta-D-glucuronide-28-O-alpha-L-rhamnosyl-1,2-beta-D-fucoside; Quillaic acid 3-O-beta-D-xylosyl-1,3-(beta-D-galactosyl-1,2)-beta-D-glucuronide-28-O-beta-D-xylosyl-1,4-alpha-L-rhamnosyl-1,2-beta-D-fucoside; Quillaic acid 3-O-alpha-L-rhamnosyl-1,3-(beta-D-galactosyl-1,2)-beta-D-glucuronide-28-O-beta-D-xylosyl-1,4-alpha-L-rhamnosyl-1,2-beta-D-fucoside; Quillaic acid 3-O-beta-D-xylosyl-1,3-(beta-D-galactosyl-1,2)-beta-D-glucuronide-28-O-beta-D-xylosyl-1,3-beta-D-xylosyl-1,4-alpha-L-rhamnosyl-1,2-beta-D-fucoside; Quillaic acid 3-O-alpha-L-rhamnosyl-1,3-(beta-D-galactosyl-1,2)-beta-D-glucuronide-28-O-beta-D-xylosyl-1,3-beta-D-xylosyl-1,4-alpha-L-rhamnosyl-1,2-beta-D-fucoside; Quillaic acid 3-O-beta-D-xylosyl-1,3-(beta-D-galactosyl-1,2)-beta-D-glucuronide-28-O-beta-D-apiosyl-1,3-beta-D-xylosyl-1,4-alpha-L-rhamnosyl-1,2-beta-D-fucoside; Quillaic acid 3-O-alpha-L-rhamnosyl-1,3-(beta-D-galactosyl-1,2)-beta-D-glucuronide-28-O-beta-D-apiosyl-1,3-beta-D-xylosyl-1,4-alpha-L-rhamnosyl-1,2-beta-D-fucoside; Quillaic acid 3-O-beta-D-xylosyl-1,3-(beta-D-galactosyl-1,2)-beta-D-glucuronide 28-O-beta-D-apiosyl-1,3-beta-D-xylosyl-1,4-(beta-D-glucosyl-1,3)-alpha-L-rhamnosyl-1,2-(alpha-L-rhamnosyl-1,3)-4-O-acetyl-beta-D-fucoside

Name of this pathway: Biosynthesis of various plant secondary metabolites - Rhizobium laguerreae
KEGG pathway rlw00999
Class: Metabolism > Biosynthesis of other secondary metabolites

Related pathways:
* Glycolysis / Gluconeogenesis; Citrate cycle (TCA cycle); Cysteine and methionine metabolism; Phenylalanine, tyrosine and tryptophan biosynthesis; Terpenoid backbone biosynthesis
